Pyruvate fermentation to lactate in Drosophila mauritiana

Class: Fermentation. Proteins placed by automatic annotation (unreviewed entries).

Sub-pathway: (S)-lactate from pyruvate
Step 1 of 1: L-lactate dehydrogenase (EC 1.1.1.27). Genes: LOC117141209 (A0A6P8K879)
  (S)-lactate + NAD(+) = pyruvate + NADH + H(+) [RHEA:23444]
